# Yersinia pestis C-783

Carbohydrate-active enzymes of this genome, by CAZy family (locus or protein name [GenBank protein]).
Taxonomy ID: 632
Lineage: cellular organisms; Bacteria; Pseudomonadati; Pseudomonadota; Gammaproteobacteria; Enterobacterales; Yersiniaceae; Yersinia; Yersinia pseudotuberculosis complex
Glycoside Hydrolases (GH) in 36 proteins; GlycosylTransferases (GT) in 35 proteins; Polysaccharide Lyases (PL) in 7 proteins; Carbohydrate Esterases (CE) in 5 proteins; Auxiliary Activitys (AA) in 1 proteins; Carbohydrate-Binding Modules (CBM) in 9 proteins

GH1 (1): ISU55_13770 [QPA84954.1]
GH2 (1): ISU55_08565 [QPA87637.1]
GH3 (3): ISU55_08365 (NagZ) [QPA87599.1]; ISU55_17020 [QPA85528.1]; ISU55_05200 [QPA87039.1]
GH5 (1): ISU55_16430 [QPA85422.1]
GH8 (1): ISU55_18680 (BcsZ) (fragment) [QPA85823.1]
GH13 (2): ISU55_00080 [QPA86139.1]; ISU55_00785 (TreC) [QPA86265.1]
GH23 (4): ISU55_06090 (MltF) [QPA87192.1]; ISU55_17820 (SltY) [QPA85673.1]; ISU55_08960 [QPA87712.1]; ISU55_16030 (MltC) [QPA85353.1]
GH23+CBM50+CBM50 (1): ISU55_14775 (MltD) [QPA85130.1]
GH24 (1): ISU55_10615 [QPA84390.1]
GH31 (1): ISU55_15460 [QPA85250.1]
GH36 (1): ISU55_12145 [QPA84658.1]
GH42 (1): ISU55_15480 [QPA85254.1]
GH53 (1): ISU55_15485 [QPA85255.1]
GH73 (1): ISU55_11725 (FlgJ) [QPA84587.1]
GH77 (1): ISU55_19185 (MalQ) [QPA85913.1]
GH94 (1): ISU55_17050 [QPA85534.1]
GH102 (1): ISU55_15075 (MltA) [QPA85182.1]
GH103 (1): ISU55_10700 [QPA84405.1]
GH105 (1): ISU55_15420 [QPA85242.1]
GH130 (1): ISU55_08085 [QPA87547.1]
GH154 (1): ISU55_15435 [QPA85245.1]
GH192 (1): ISU55_17060 [QPA85536.1]
GHnc (5): ISU55_16115 [QPA85366.1]; ISU55_16090 [QPA85362.1]; ISU55_12685 [QPA84756.1]; ISU55_12670 [QPA84753.1]; ISU55_08310 (MltG) [QPA87589.1]
GT1 (1): ISU55_11175 [QPA84492.1]
GT2 (6): ISU55_04930 [QPA86991.1]; ISU55_19485 [QPA85970.1]; ISU55_18860 [QPA85856.1]; ISU55_11185 [QPA84494.1]; ISU55_04965 [QPA86996.1]; ISU55_09045 (ArnC) [QPA87726.1]
GT4 (2): ISU55_04945 [QPA86993.1]; ISU55_04935 [QPA86992.1]
GT5 (1): ISU55_18385 (GlgA) [QPA85770.1]
GT9 (4): ISU55_18875 (RfaF) [QPA85858.1]; ISU55_18870 (RfaC) [QPA85857.1]; ISU55_19480 [QPA85969.1]; ISU55_17990 (RfaQ) [QPA85702.1]
GT19 (1): ISU55_14910 (LpxB) [QPA85149.1]
GT25 (1): ISU55_13135 [QPA84838.1]
GT26 (1): ISU55_01335 (RffM) [QPA86358.1]
GT28 (1): ISU55_17335 (MurG) [QPA85584.1]
GT30 (1): ISU55_18865 (WaaA) [QPA88138.1]
GT35 (3): ISU55_18380 (GlgP) [QPA85769.1]; ISU55_19180 (MalP) (fragment) [QPA85912.1]; ISU55_19175 (fragment) [QPA85911.1]
GT41 (1): ISU55_04285 [QPA86873.1]
GT51 (4): ISU55_05275 (PbpC) [QPA87999.1]; ISU55_19275 (MrcA) [QPA85931.1]; ISU55_03495 (MrcB) [QPA86736.1]; ISU55_00990 (MtgA) [QPA86303.1]
GT56 (1): ISU55_01325 [QPA86356.1]
GT60 (1): ISU55_07210 [QPA87392.1]
GT83 (1): ISU55_09060 (ArnT) [QPA87729.1]
GT108 (1): ISU55_08090 [QPA87548.1]
GT119 (2): ISU55_17340 (FtsW) [QPA85585.1]; ISU55_05430 (MrdB) [QPA87078.1]
GT120 (1): ISU55_01330 (WzyE) [QPA86357.1]
GT121 (1): ISU55_17985 [QPA85701.1]
PL2 (2): ISU55_18665 [QPA85820.1]; ISU55_08895 [QPA87699.1]
PL8 (1): ISU55_15350 [QPA85228.1]
PL17 (1): ISU55_03095 [QPA86664.1]
PL22 (1): ISU55_08845 (OgL) [QPA87689.1]
PL38 (2): ISU55_03125 [QPA86670.1]; ISU55_03100 [QPA86665.1]
CE4 (1): ISU55_14740 (fragment) [QPA85125.1]
CE8 (1): ISU55_17955 [QPA85695.1]
CE9 (2): ISU55_15410 (NagA) [QPA85240.1]; ISU55_05570 (NagA) [QPA87099.1]
CE11 (1): ISU55_17305 (LpxC) [QPA88115.1]
AA10 (1): ISU55_04375 [QPA86890.1]
CBM12 (1): ISU55_02375 [QPA86533.1]
CBM32 (1): ISU55_18660 [QPA85819.1]
CBM34+GH13 (1): ISU55_04495 (MalZ) [QPA86911.1]
CBM48+GH13 (2): ISU55_18400 (GlgB) [QPA85773.1]; ISU55_18395 (GlgX) [QPA85772.1]
CBM50 (2): ISU55_10800 (MepM) [QPA84423.1]; ISU55_03695 (NlpD) [QPA86774.1]
CBM50+CBM50 (1): ISU55_02675 (AmiB) [QPA86584.1]